6-hydroxymethyl-dihydropterin diphosphate biosynthesis IV (Plasmodium) in Scytosiphon promiscuus
Subsystem of 16bestgem Scytosiphon promiscuus MALE, a genome-scale metabolic model of Scytosiphon promiscuus. It holds 3 reactions and 3 genes.

1. GTP 7,8-8,9-dihydrolase (GTP-CYCLOHYDRO-I-RXN)
   GTP + H2O => H+ + formate + 7,8-dihydroneopterin 3'-triphosphate  (cytosol)
   Genes: S_promiscuus_M_contig13_2600_1

2. RXN-18377
   7,8-dihydroneopterin 3'-triphosphate => 6-(hydroxymethyl)-7,8-dihydropterin + glycolaldehyde triphosphate  (cytosol)
   Genes: S_promiscuus_M_contig13_2225_1

3. ATP:2-amino-4-hydroxy-6-hydroxymethyl-7,8-dihydropteridine (H2PTERIDINEPYROPHOSPHOKIN-RXN)
   6-(hydroxymethyl)-7,8-dihydropterin + ATP => H+ + (7,8-dihydropterin-6-yl)methyl diphosphate + AMP  (cytosol)
   Genes: S_promiscuus_M_contig5_14987_1

Genes: S_promiscuus_M_contig13_2600_1, S_promiscuus_M_contig5_14987_1, S_promiscuus_M_contig13_2225_1